One subsystem of EMBL GEMs Pseudoalteromonas ulvae TC14, a genome-scale metabolic model of Pseudoalteromonas ulvae TC14: 23 reactions and 23 genes.
The model file names no subsystems; reactions are grouped by the subsystem or pathway that their identifiers have in BiGG, VMH, KEGG or MetaCyc, so a group may be only a fragment of its pathway.

reaction | equation | compartment | EC | gene rule | PMID
Adenylosuccinate synthase | L-Aspartate + GTP + IMP => N6-(1,2-Dicarboxyethyl)-AMP + GDP + 2 H+ + Phosphate | cytosol | 6.3.4.4 | WP_086744262.1 | -
Adenylsuccinate lyase | N6-(1,2-Dicarboxyethyl)-AMP <=> AMP + Fumarate | cytosol | 4.3.2.2 | WP_086745201.1 | -
Adenylosuccinate lyase | (S)-2-[5-Amino-1-(5-phospho-D-ribosyl)imidazole-4-carboxamido]succinate <=> 5-Amino-1-(5-Phospho-D-ribosyl)imidazole-4-carboxamide + Fumarate | cytosol | 4.3.2.2 | WP_086745201.1 | -
Phosphoribosylaminoimidazolecarboxamide formyltransferase | 10-Formyltetrahydrofolate + 5-Amino-1-(5-Phospho-D-ribosyl)imidazole-4-carboxamide <=> 5-Formamido-1-(5-phospho-D-ribosyl)imidazole-4-carboxamide + 5,6,7,8-Tetrahydrofolate | cytosol | 2.1.2.3 | WP_086744554.1 | -
IMP cyclohydrolase | H2O + IMP <=> 5-Formamido-1-(5-phospho-D-ribosyl)imidazole-4-carboxamide | cytosol | 3.5.4.10 | WP_086744554.1 | -
Phosphoribosylglycinamide formyltransferase | 10-Formyltetrahydrofolate + N1-(5-Phospho-D-ribosyl)glycinamide <=> N2-Formyl-N1-(5-phospho-D-ribosyl)glycinamide + H+ + 5,6,7,8-Tetrahydrofolate | cytosol | 2.1.2.2 | WP_086743585.1 | -
Phosphoribosylformylglycinamidine synthase | ATP + N2-Formyl-N1-(5-phospho-D-ribosyl)glycinamide + L-Glutamine + H2O => ADP + 2-(Formamido)-N1-(5-phospho-D-ribosyl)acetamidine + L-Glutamate + H+ + Phosphate | cytosol | 6.3.5.3 | WP_086744665.1 | -
Phosphoribosylaminoimidazole synthase | ATP + 2-(Formamido)-N1-(5-phospho-D-ribosyl)acetamidine => ADP + 5-amino-1-(5-phospho-D-ribosyl)imidazole + 2 H+ + Phosphate | cytosol | 6.3.3.1 | WP_086743584.1 | -
Phosphoribosylaminoimidazole carboxylase | 5-amino-1-(5-phospho-D-ribosyl)imidazole + ATP + Bicarbonate => 5-phosphoribosyl-5-carboxyaminoimidazole + ADP + H+ + Phosphate | cytosol | 6.3.4.18 | WP_086745023.1 | -
Phosphoribosylaminoimidazole carboxylase (mutase rxn) | 5-amino-1-(5-phospho-D-ribosyl)imidazole-4-carboxylate <=> 5-phosphoribosyl-5-carboxyaminoimidazole | cytosol | 5.4.99.18 | WP_086745022.1 | -
Aspartate carbamoyltransferase | L-Aspartate + Carbamoyl phosphate => N-Carbamoyl-L-aspartate + H+ + Phosphate | cytosol | 2.1.3.2 | WP_086742537.1 | -
Dihydroorotase | (S)-Dihydroorotate + H2O <=> N-Carbamoyl-L-aspartate + H+ | cytosol | 3.5.2.3 | WP_086742537.1 or WP_086743172.1 or WP_086745105.1 | -
CTP synthase (glutamine) | ATP + L-Glutamine + H2O + UTP => ADP + CTP + L-Glutamate + 2 H+ + Phosphate | cytosol | 6.3.4.2 | WP_086743924.1 | -
Dihydoorotic acid dehydrogenase (quinone8) | (S)-Dihydroorotate + Ubiquinone-8 => Orotate + Ubiquinol-8 | cytosol | - | WP_086744947.1 | -
Orotate phosphoribosyltransferase | Orotidine 5'-phosphate + Diphosphate <=> Orotate + 5-Phospho-alpha-D-ribose 1-diphosphate | cytosol | 2.4.2.10 | WP_086744670.1 | -
Glutamine phosphoribosyldiphosphate amidotransferase | L-Glutamine + H2O + 5-Phospho-alpha-D-ribose 1-diphosphate => L-Glutamate + Diphosphate + 5-Phospho-beta-D-ribosylamine | cytosol | 2.4.2.14 | WP_086742885.1 | -
Phosphoribosylglycinamide synthase | ATP + Glycine + 5-Phospho-beta-D-ribosylamine <=> ADP + N1-(5-Phospho-D-ribosyl)glycinamide + H+ + Phosphate | cytosol | 6.3.4.13 | WP_086744556.1 | -
GAR transformylase-T | ATP + Formate + N1-(5-Phospho-D-ribosyl)glycinamide => ADP + N2-Formyl-N1-(5-phospho-D-ribosyl)glycinamide + H+ + Phosphate | cytosol | 2.1.2.- | WP_086745957.1 | -
Dihydroorotic acid (menaquinone-8) | (S)-Dihydroorotate + Menaquinone 8 => Menaquinol 8 + Orotate | cytosol | - | WP_086744947.1 | -
IMP dehydrogenase | H2O + IMP + NAD+ => H+ + NADH + Xanthosine 5'-phosphate | cytosol | 1.1.1.205 | WP_086742433.1 or WP_086742495.1 or WP_086746070.1 | -
GMP synthase | ATP + L-Glutamine + H2O + Xanthosine 5'-phosphate => AMP + L-Glutamate + GMP + 2 H+ + Diphosphate | cytosol | 6.3.5.2 | WP_086742496.1 | -
Orotidine-5'-phosphate decarboxylase | H+ + Orotidine 5'-phosphate => CO2 + UMP | cytosol | 4.1.1.23 | WP_086745062.1 | -
Phosphoribosylaminoimidazolesuccinocarboxamide synthase | 5-amino-1-(5-phospho-D-ribosyl)imidazole-4-carboxylate + L-Aspartate + ATP => (S)-2-[5-Amino-1-(5-phospho-D-ribosyl)imidazole-4-carboxamido]succinate + ADP + H+ + Phosphate | cytosol | 6.3.2.6 | WP_086745518.1 | -

Subsystem: Purine and Pyrimidine Biosynthesis